Organism: Oleispira antarctica RB-8, genome GCA_000967895.1 (Gammaproteobacteria); 6 of 7 orthologous groups of one pathway present.

- PncA, Ureidoacrylate amidohydrolase (COG1335; EC 3.5.1.110): OLEAN_C07660 (CCK74942.1, 189 aa), OLEAN_C29420 (CCK77118.1, 178 aa)
- RidA, Enamine deaminase RidA (COG0251; EC 3.5.99.10): OLEAN_C38620 (CCK78038.1, 127 aa)
- NfnB, Malonic semialdehyde reductase (COG0778; EC 1.1.1.298): OLEAN_C07200 (CCK74896.1, 219 aa), OLEAN_C22580 (CCK76434.1, 190 aa), OLEAN_C33320 (CCK77508.1, 243 aa), OLEAN_C38190 (CCK77995.1, 223 aa)
- YdfG, 3-hydroxy acid dehydrogenase (COG4221; 1.1.1.298;EC 1.1.1.381): OLEAN_C06180 (CCK74794.1, 239 aa), OLEAN_C17680 (CCK75944.1, 272 aa)
- RutF, NADH-flavin reductase (COG1853; EC 1.5.1.42): OLEAN_C05390 (CCK74715.1, 200 aa), OLEAN_C05420 (CCK74718.1, 472 aa)
- UraA, Xanthine/uracil permease (COG2233): OLEAN_C09120 (CCK75088.1, 442 aa), OLEAN_C35370 (CCK77713.1, 455 aa)
Not found in this genome: SsuD (COG2141)

Pathway or system: Pyrimidine degradation.
